Pathway: Bacterial secretion system - Xenorhabdus budapestensis
KEGG pathway xbu03070
Organism: Xenorhabdus budapestensis (Prokaryotes > Bacteria > Enterobacteria > Xenorhabdus)
Projected from a reference pathway through KEGG orthologs, so not all of it need apply to this organism.
Class: Environmental Information Processing > Membrane transport

## Genes
  HGO23_10135: TolC family protein [K12340]
  tolC (HGO23_17045): outer membrane channel protein TolC [K12340]
  HGO23_11480: HlyD family type I secretion periplasmic adaptor subunit [K11003]
  HGO23_11485: type I secretion system permease/ATPase [K11004]
  secD (HGO23_03785): protein translocase subunit SecD [K03072]
  secF (HGO23_03790): protein translocase subunit SecF [K03074]
  secE (HGO23_01475): preprotein translocase subunit SecE [K03073]
  secG (HGO23_17730): preprotein translocase subunit SecG [K03075]
  secY (HGO23_18505): preprotein translocase subunit SecY [K03076]
  yajC (HGO23_03780): preprotein translocase subunit YajC [K03210]
  yidC (HGO23_19465): membrane protein insertase YidC [K03217]
  secA (HGO23_15620): preprotein translocase subunit SecA [K03070; EC 7.4.2.8]
  secM (HGO23_15615): secA regulator SecM [K13301]
  ftsY (HGO23_01810): signal recognition particle-docking protein FtsY [K03110]
  secB (HGO23_19045): protein-export chaperone SecB [K03071]
  ffh (HGO23_14025): signal recognition particle protein [K03106; EC 3.6.5.4]
  tatA (HGO23_16235): Sec-independent protein translocase subunit TatA [K03116]
  tatB (HGO23_16230): Sec-independent protein translocase subunit TatB [K03117]
  tatC (HGO23_16225): Sec-independent protein translocase subunit TatC [K03118]
  HGO23_01145: ShlB/FhaC/HecB family hemolysin secretion/activation protein [K11017]
  HGO23_15210: ShlB/FhaC/HecB family hemolysin secretion/activation protein [K11017]
  HGO23_01150: hemagglutinin repeat-containing protein [K11016]
  tssI (HGO23_01170): type VI secretion system tip protein VgrG [K11904]
  tssI (HGO23_04545): type VI secretion system tip protein VgrG [K11904]
  tssI (HGO23_09420): type VI secretion system tip protein VgrG [K11904]
  tssI (HGO23_09425): type VI secretion system tip protein VgrG [K11904]
  HGO23_14420: type VI secretion system tip protein VgrG [K11904]
  tssI (HGO23_18085): type VI secretion system tip protein VgrG [K11904]
  HGO23_01140: Hcp family type VI secretion system effector [K11903]
  HGO23_09360: type VI secretion system tube protein Hcp [K11903]
  tssJ (HGO23_01105): type VI secretion system lipoprotein TssJ [K11906]
  tssJ (HGO23_09395): type VI secretion system lipoprotein TssJ [K11906]
  tssM (HGO23_01070): type VI secretion system membrane subunit TssM [K11891]
  tssM (HGO23_09380): type VI secretion system membrane subunit TssM [K11891]
  icmH (HGO23_01095): type IVB secretion system protein IcmH/DotU [K11892]
  HGO23_09385: DotU family type VI secretion system protein [K11892]
  tssH (HGO23_01090): type VI secretion system ATPase TssH [K11907]
  tssH (HGO23_09335): type VI secretion system ATPase TssH [K11907]
